Protein translocation > peroxisome > importomer translocation system > cargo-receptor docking complex > component Pex13
Coffea canephora, MapMan bin assignment (PLAZA 5.0)

Identifier: 23.4.1.2.1
Parent bin: Protein translocation > peroxisome > importomer translocation system > cargo-receptor docking complex

Genes assigned to this bin (1):
- Cc02_g30690
